Organism: Fonsecaea nubica. Proteins placed by automatic annotation (unreviewed entries).

Sub-pathway: thiamine diphosphate from thiamine
Step 1 of 1: thiamine diphosphokinase (EC 2.7.6.2). Genes: AYO20_01485 (A0A178DBY1)
  thiamine + ATP = thiamine diphosphate + AMP + H(+) [RHEA:11576]

Sub-pathway: thiamine phosphate from 4-amino-2-methyl-5-diphosphomethylpyrimidine and 4-methyl-5-(2-phosphoethyl)-thiazole
Step 1 of 1: thiamine phosphate synthase (EC 2.5.1.3); hydroxyethylthiazole kinase (EC 2.7.1.50). Genes: AYO20_10330 (A0A178C7E1)
  4-methyl-5-(2-phosphooxyethyl)-thiazole + 4-amino-2-methyl-5-(diphosphooxymethyl)pyrimidine + H(+) = thiamine phosphate + diphosphate [RHEA:22328]
  2-(2-carboxy-4-methylthiazol-5-yl)ethyl phosphate + 4-amino-2-methyl-5-(diphosphooxymethyl)pyrimidine + 2 H(+) = thiamine phosphate + CO2 + diphosphate [RHEA:47848]
  2-[(2R,5Z)-2-carboxy-4-methylthiazol-5(2H)-ylidene]ethyl phosphate + 4-amino-2-methyl-5-(diphosphooxymethyl)pyrimidine + 2 H(+) = thiamine phosphate + CO2 + diphosphate [RHEA:47844]
  5-(2-hydroxyethyl)-4-methylthiazole + ATP = 4-methyl-5-(2-phosphooxyethyl)-thiazole + ADP + H(+) [RHEA:24212]

Not placed at a step:
Member. Genes: AYO20_05334 (A0A178D245)
  N(6)-(pyridoxal phosphate)-L-lysyl-[4-amino-5-hydroxymethyl-2-methylpyrimidine phosphate synthase] + L-histidyl-[4-amino-5-hydroxymethyl-2-methylpyrimidine phosphate synthase] + 2 Fe(3+) + 4 H2O = L-lysyl-[4-amino-5-hydroxymethyl-2-methylpyrimidine phosphate synthase] + (2S)-2-amino-5-hydroxy-4-oxopentanoyl-[4-amino-5-hydroxymethyl-2-methylpyrimidine phosphate synthase] + 4-amino-2-methyl-5-(phosphooxymethyl)pyrimidine + 3-oxopropanoate + 2 Fe(2+) + 2 H(+) [RHEA:65756]

Pathway: thiamine diphosphate biosynthesis (cofactor biosynthesis) in Fonsecaea nubica.
